IMP biosynthesis via salvage pathway in Mesorhizobium tianshanense

Class: Purine metabolism. Proteins placed by automatic annotation (unreviewed entries).

Sub-pathway: IMP from hypoxanthine
Step 1 of 1: hypoxanthine phosphoribosyltransferase (EC 2.4.2.8). Genes: IQ26_04028 (A0A562NN60)
  IMP + diphosphate = hypoxanthine + 5-phospho-alpha-D-ribose 1-diphosphate [RHEA:17973]
  GMP + diphosphate = guanine + 5-phospho-alpha-D-ribose 1-diphosphate [RHEA:25424]
